# Tryptophan metabolism - Xanthomonas sontii
KEGG pathway xso00380
Organism: Xanthomonas sontii (Prokaryotes > Bacteria > other Gammaproteobacteria > Xanthomonas)
The steps and any description are KEGG's general ones. This genome's genes are matched to them by orthology.
Only part of this genome's gene assignments is listed here.
Class: Metabolism > Amino acid metabolism

[Reactions]
3-Hydroxy-L-kynurenine => 3-Hydroxyanthranilate. 3-Hydroxy-L-kynurenine + H2O <=> 3-Hydroxyanthranilate + L-Alanine (R02668, EC 3.7.1.3). Catalysed by kynureninase: kynU (RAB70_12550).
3-Hydroxyanthranilate => Cinnavalininate. 2 3-Hydroxyanthranilate + 4 Oxygen <=> Cinnavalininate + 2 Superoxide + 2 Hydrogen peroxide + 2 H+ (R02670, EC 1.11.1.21). Catalysed by catalase-peroxidase: katG (RAB70_18515).
L-Formylkynurenine => Formylanthranilate. L-Formylkynurenine + H2O <=> Formylanthranilate + L-Alanine (R03936, EC 3.7.1.3). Catalysed by kynureninase: kynU.
L-Kynurenine => Anthranilate. L-Kynurenine + H2O <=> Anthranilate + L-Alanine (R00987, EC 3.7.1.3). Catalysed by kynureninase: kynU.
2-Oxoadipate => Glutaryl-CoA. 2-Oxoadipate + CoA + NAD+ <=> Glutaryl-CoA + CO2 + NADH + H+ (R01933, EC 1.2.1.-). Catalysed by dihydrolipoyl dehydrogenase: lpdA (RAB70_00570), lpdA (RAB70_12330); 2-oxoglutarate dehydrogenase E2 component (dihydrolipoamide succinyltransferase): sucB (RAB70_12335).
Crotonoyl-CoA => (S)-3-Hydroxybutanoyl-CoA. (S)-3-Hydroxybutanoyl-CoA <=> Crotonoyl-CoA + H2O (R03026, EC 4.2.1.17). Catalysed by 3-hydroxyacyl-CoA dehydrogenase / enoyl-CoA hydratase / 3-hydroxybutyryl-CoA epimerase: RAB70_18450.
(S)-3-Hydroxybutanoyl-CoA => Acetoacetyl-CoA. (S)-3-Hydroxybutanoyl-CoA + NAD+ <=> Acetoacetyl-CoA + NADH + H+ (R01975, EC 1.1.1.35). Catalysed by 3-hydroxyacyl-CoA dehydrogenase / enoyl-CoA hydratase / 3-hydroxybutyryl-CoA epimerase: RAB70_18450.
